Organism: Prevotella aff. ruminicola Tc2-24. Proteins placed by automatic annotation (unreviewed entries).

Sub-pathway: glycerone phosphate from L-rhamnose
Step 1 of 3: L-rhamnose isomerase (EC 5.3.1.14). Genes: rhaA (SAMN04487850_1797, A0A1I0PIS0)
  L-rhamnopyranose = L-rhamnulose [RHEA:23160]

Pathway: L-rhamnose degradation (carbohydrate degradation) in Prevotella aff. ruminicola Tc2-24.
